L-methionine biosynthesis via de novo pathway in Legionella septentrionalis

Class: Amino-acid biosynthesis. Proteins placed by automatic annotation (unreviewed entries).

Sub-pathway: L-homoserine from L-aspartate
Step 1 of 3: aspartate kinase (EC 2.7.2.4). Genes: EKM59_03700 (A0A3S0VB48), EKM59_06800 (A0A3S0VN01)
  L-aspartate + ATP = 4-phospho-L-aspartate + ADP [RHEA:23776]
Step 2 of 3: aspartate-semialdehyde dehydrogenase (EC 1.2.1.11). Genes: asd (EKM59_09565, A0A433JHH6)
  L-aspartate 4-semialdehyde + phosphate + NADP(+) = 4-phospho-L-aspartate + NADPH + H(+) [RHEA:24284]
